Organism: Phyllostachys edulis
Source: MapMan bin assignment (PLAZA 5.0)

Genes assigned to this bin (1):
- PH02Gene40807

MapMan bin: Cytoskeleton organisation > microtubular network > microtubule Tubulin heterodimer formation > gamma-Tubulin Ring Complex (gamma-TuRC) > component GCP3
Identifier: 20.1.2.1.3
Parent bin: Cytoskeleton organisation > microtubular network > microtubule Tubulin heterodimer formation > gamma-Tubulin Ring Complex (gamma-TuRC)
